A KEGG organism pathway
Organism: Peptoclostridium acidaminophilum (Prokaryotes > Bacteria > Clostridia > Peptoclostridium)
Genes are placed on KEGG's reference pathway by orthology. The organism may not use every step.

Reactions:
1-Hydroxymethylnaphthalene => 1-Naphthaldehyde. 1-Hydroxymethylnaphthalene + NAD+ <=> 1-Naphthaldehyde + NADH + H+ (R06917, EC 1.1.1.1). Catalysed by acetaldehyde dehydrogenase / alcohol dehydrogenase: adhE (EAL2_c09080).
(2-Naphthyl)methanol => 2-Naphthaldehyde. (2-Naphthyl)methanol + NAD+ <=> 2-Naphthaldehyde + NADH + H+ (R06927, EC 1.1.1.1). Catalysed by acetaldehyde dehydrogenase / alcohol dehydrogenase: adhE.

This pathway is Naphthalene degradation - Peptoclostridium acidaminophilum.
KEGG pathway eac00626
Class: Metabolism > Xenobiotics biodegradation and metabolism
